Organism: Thermodesulfobacterium commune DSM 2178. Proteins placed by automatic annotation (unreviewed entries).

Sub-pathway: L-threonine from L-aspartate
Step 1 of 5: aspartate kinase (EC 2.7.2.4). Genes: HL41_05585 (A0A075WTC3)
  L-aspartate + ATP = 4-phospho-L-aspartate + ADP [RHEA:23776]
Step 2 of 5: aspartate-semialdehyde dehydrogenase (EC 1.2.1.11). Genes: asd (HL41_02690, A0A075WTS4)
  L-aspartate 4-semialdehyde + phosphate + NADP(+) = 4-phospho-L-aspartate + NADPH + H(+) [RHEA:24284]
Step 3 of 5: homoserine dehydrogenase (EC 1.1.1.3). Genes: HL41_01465 (A0A075WTA4)
  L-homoserine + NADP(+) = L-aspartate 4-semialdehyde + NADPH + H(+) [RHEA:15761]
Step 5 of 5: threonine synthase (EC 4.2.3.1). Genes: HL41_01045 (A0A075WRP0)
  O-phospho-L-homoserine + H2O = L-threonine + phosphate [RHEA:10840]

Pathway: L-threonine biosynthesis (amino-acid biosynthesis) in Thermodesulfobacterium commune DSM 2178.
